A KEGG organism pathway
Organism: Pantoea allii (Prokaryotes > Bacteria > Enterobacteria > Pantoea)
Genes are placed on KEGG's reference pathway by orthology. The organism may not use every step.
Only part of this genome's gene assignments is listed here.

## Reaction sequence 1 (genes listed for only part of it)
1. 5-Phospho-alpha-D-ribose 1-diphosphate + L-Glutamine => 5-Phosphoribosylamine. 5-Phosphoribosylamine + Diphosphate + L-Glutamate <=> L-Glutamine + 5-Phospho-alpha-D-ribose 1-diphosphate + H2O (R01072, EC 2.4.2.14). Catalysed by amidophosphoribosyltransferase: purF (ACRPH8_07140).
2. 5-Phosphoribosylamine => 5'-Phosphoribosylglycinamide. Reaction R04144.
3. 5'-Phosphoribosylglycinamide => 5'-Phosphoribosyl-N-formylglycinamide. Reaction R04325 or R06974.
4. 5'-Phosphoribosyl-N-formylglycinamide => 2-(Formamido)-N1-(5'-phosphoribosyl)acetamidine. ATP + 5'-Phosphoribosyl-N-formylglycinamide + L-Glutamine + H2O <=> ADP + Orthophosphate + 2-(Formamido)-N1-(5'-phosphoribosyl)acetamidine + L-Glutamate (R04463, EC 6.3.5.3). Catalysed by phosphoribosylformylglycinamidine synthase: purL (ACRPH8_05870).
5. 2-(Formamido)-N1-(5'-phosphoribosyl)acetamidine => Aminoimidazole ribotide. ATP + 2-(Formamido)-N1-(5'-phosphoribosyl)acetamidine <=> ADP + Orthophosphate + Aminoimidazole ribotide (R04208, EC 6.3.3.1). Catalysed by phosphoribosylformylglycinamidine cyclo-ligase: purM (ACRPH8_06135).
6. Aminoimidazole ribotide => 5-Carboxyamino-1-(5-phospho-D-ribosyl)imidazole. ATP + Aminoimidazole ribotide + HCO3- <=> ADP + Orthophosphate + 5-Carboxyamino-1-(5-phospho-D-ribosyl)imidazole (R07404, EC 6.3.4.18). Catalysed by 5-(carboxyamino)imidazole ribonucleotide synthase: purK (ACRPH8_16695).
7. 5-Carboxyamino-1-(5-phospho-D-ribosyl)imidazole <=> 1-(5-Phospho-D-ribosyl)-5-amino-4-imidazolecarboxylate. Reaction R07405.
8. 1-(5-Phospho-D-ribosyl)-5-amino-4-imidazolecarboxylate <=> 1-(5'-Phosphoribosyl)-5-amino-4-(N-succinocarboxamide)-imidazole. Reaction R04591.
9. 1-(5'-Phosphoribosyl)-5-amino-4-(N-succinocarboxamide)-imidazole <=> 1-(5'-Phosphoribosyl)-5-amino-4-imidazolecarboxamide. 1-(5'-Phosphoribosyl)-5-amino-4-(N-succinocarboxamide)-imidazole <=> Fumarate + 1-(5'-Phosphoribosyl)-5-amino-4-imidazolecarboxamide (R04559, EC 4.3.2.2). Catalysed by adenylosuccinate lyase: purB (ACRPH8_13845).
10. 1-(5'-Phosphoribosyl)-5-amino-4-imidazolecarboxamide => 1-(5'-Phosphoribosyl)-5-formamido-4-imidazolecarboxamide. 10-Formyltetrahydrofolate + 1-(5'-Phosphoribosyl)-5-amino-4-imidazolecarboxamide <=> Tetrahydrofolate + 1-(5'-Phosphoribosyl)-5-formamido-4-imidazolecarboxamide (R04560, EC 2.1.2.3). Catalysed by phosphoribosylaminoimidazolecarboxamide formyltransferase / IMP cyclohydrolase: purH (ACRPH8_20795).
11. 1-(5'-Phosphoribosyl)-5-formamido-4-imidazolecarboxamide <=> IMP. IMP + H2O <=> 1-(5'-Phosphoribosyl)-5-formamido-4-imidazolecarboxamide (R01127, EC 3.5.4.10). Catalysed by phosphoribosylaminoimidazolecarboxamide formyltransferase / IMP cyclohydrolase: purH.

## Reaction sequence 2 (genes listed for only part of it)
1. IMP => N6-(1,2-Dicarboxyethyl)-AMP. Reaction R01135.
2. N6-(1,2-Dicarboxyethyl)-AMP => AMP. N6-(1,2-Dicarboxyethyl)-AMP <=> Fumarate + AMP (R01083, EC 4.3.2.2). Catalysed by adenylosuccinate lyase: purB.
3. AMP <=> ADP. Reaction R00127 or R00333.
4. ADP <=> ATP. ATP + NDP <=> ADP + Nucleoside triphosphate (R00331, EC 2.7.4.6). Catalysed by nucleoside-diphosphate kinase: ndk (ACRPH8_05975).

## Reaction sequence 3 (genes listed for only part of it)
1. AMP => IMP. Reaction R00181.
2. IMP => Inosine. IMP + H2O <=> Inosine + Orthophosphate (R01126, EC 3.1.3.5, 3.1.3.-). Catalysed by 5'/3'-nucleotidase: surE (ACRPH8_05030); GMP/IMP 5'-nucleotidase: yrfG (ACRPH8_01860).
3. From the substrate of step 1: AMP => Adenosine. AMP + H2O <=> Adenosine + Orthophosphate (R00183, EC 3.1.3.5). Catalysed by 5'/3'-nucleotidase: surE.
4. Adenosine => Inosine. Adenosine + H2O <=> Inosine + Ammonia (R01560, EC 3.5.4.4). Catalysed by adenosine deaminase: add (ACRPH8_11640).
5. Inosine <=> Hypoxanthine. Inosine + Orthophosphate <=> Hypoxanthine + alpha-D-Ribose 1-phosphate (R01863, EC 2.4.2.1). Catalysed by purine-nucleoside phosphorylase: deoD (ACRPH8_03990).
6. Hypoxanthine => Xanthine. Reaction R01768 or R01769.
7. Xanthine => Urate. Reaction R02103 or R02107.

## Reaction sequence 4 (genes listed for only part of it)
1. GMP => Guanosine. GMP + H2O <=> Guanosine + Orthophosphate (R01227, EC 3.1.3.5, 3.1.3.-). Catalysed by 5'/3'-nucleotidase: surE; GMP/IMP 5'-nucleotidase: yrfG.
2. Guanosine <=> Guanine. Guanosine + Orthophosphate <=> Guanine + alpha-D-Ribose 1-phosphate (R02147, EC 2.4.2.1). Catalysed by purine-nucleoside phosphorylase: deoD.
3. Guanine => Xanthine. Guanine + H2O <=> Xanthine + Ammonia (R01676, EC 3.5.4.3). Catalysed by guanine deaminase: guaD (ACRPH8_10705).
4. Xanthine => Urate. Reaction R02103 or R02107.

## Reaction sequence 5 (genes listed for only part of it)
1. IMP => Xanthosine 5'-phosphate. Reaction R01130.
2. Xanthosine 5'-phosphate => GMP. Reaction R01230 or R01231.
3. GMP <=> GDP. ATP + GMP <=> ADP + GDP (R00332, EC 2.7.4.8). Catalysed by guanylate kinase: gmk (ACRPH8_00565).
4. GDP <=> GTP. ATP + GDP <=> ADP + GTP (R00330, EC 2.7.4.6). Catalysed by nucleoside-diphosphate kinase: ndk.

## Further reactions
* (S)-Allantoin <=> Allantoate. (S)-Allantoin + H2O <=> Allantoate (R02425, EC 3.5.2.5). Catalysed by allantoinase: puuE (ACRPH8_17720).
* D-Ribose 5-phosphate => 5-Phospho-alpha-D-ribose 1-diphosphate. ATP + D-Ribose 5-phosphate <=> AMP + 5-Phospho-alpha-D-ribose 1-diphosphate (R01049, EC 2.7.6.1). Catalysed by ribose-phosphate pyrophosphokinase: prs (ACRPH8_12845).
* 1-(5'-Phosphoribosyl)-5-amino-4-imidazolecarboxamide <=> 5-Amino-4-imidazolecarboxyamide. 1-(5'-Phosphoribosyl)-5-amino-4-imidazolecarboxamide + Diphosphate <=> 5-Amino-4-imidazolecarboxyamide + 5-Phospho-alpha-D-ribose 1-diphosphate (R04378, EC 2.4.2.7). Catalysed by adenine phosphoribosyltransferase: apt (ACRPH8_16810).
* Hypoxanthine => IMP. IMP + Diphosphate <=> Hypoxanthine + 5-Phospho-alpha-D-ribose 1-diphosphate (R01132, EC 2.4.2.8). Catalysed by hypoxanthine phosphoribosyltransferase: hpt (ACRPH8_18155).
* Adenine <=> Deoxyadenosine. Deoxyadenosine + Orthophosphate <=> Adenine + 2-Deoxy-D-ribose 1-phosphate (R02557, EC 2.4.2.1). Catalysed by purine-nucleoside phosphorylase: deoD.
* dADP <=> dATP. ATP + dADP <=> ADP + dATP (R01137, EC 2.7.4.6). Catalysed by nucleoside-diphosphate kinase: ndk.
* dAMP <=> Deoxyadenosine. dAMP + H2O <=> Deoxyadenosine + Orthophosphate (R02088, EC 3.1.3.5, 3.1.3.89). Catalysed by 5'/3'-nucleotidase: surE; 5'-deoxynucleotidase: yfbR (ACRPH8_07260).
* Deoxyadenosine => Deoxyinosine. Deoxyadenosine + H2O <=> Deoxyinosine + Ammonia (R02556, EC 3.5.4.4). Catalysed by adenosine deaminase: add.
* Deoxyinosine <=> Hypoxanthine. Deoxyinosine + Orthophosphate <=> Hypoxanthine + 2-Deoxy-D-ribose 1-phosphate (R02748, EC 2.4.2.1). Catalysed by purine-nucleoside phosphorylase: deoD.
* AMP <=> Adenine. AMP + Diphosphate <=> Adenine + 5-Phospho-alpha-D-ribose 1-diphosphate (R00190, EC 2.4.2.7). Catalysed by adenine phosphoribosyltransferase: apt.
* Adenosine <=> Adenine. Adenosine + Orthophosphate <=> Adenine + alpha-D-Ribose 1-phosphate (R01561, EC 2.4.2.1). Catalysed by purine-nucleoside phosphorylase: deoD.
* Xanthine => Xanthosine 5'-phosphate. Xanthosine 5'-phosphate + Diphosphate <=> Xanthine + 5-Phospho-alpha-D-ribose 1-diphosphate (R02142, EC 2.4.2.22, 2.4.2.8). Catalysed by hypoxanthine phosphoribosyltransferase: hpt; xanthine phosphoribosyltransferase: gpt (ACRPH8_17495).
* Xanthosine 5'-phosphate => Xanthosine. Xanthosine 5'-phosphate + H2O <=> Xanthosine + Orthophosphate (R02719, EC 3.1.3.5). Catalysed by 5'/3'-nucleotidase: surE.
* Xanthosine <=> Xanthine. Xanthosine + Orthophosphate <=> Xanthine + alpha-D-Ribose 1-phosphate (R02297, EC 2.4.2.1). Catalysed by purine-nucleoside phosphorylase: deoD.
* (S)-Allantoin <=> (R)(-)-Allantoin (R03925, EC 5.1.99.3). Catalysed by allantoin racemase: hpxA (ACRPH8_17725).
* ATP => AMP. ATP + H2O <=> AMP + Diphosphate (R00087, EC 3.6.1.9). Catalysed by nucleoside triphosphate diphosphatase: mazG (ACRPH8_04890).
* ATP => dATP. ATP + Formate <=> dATP + CO2 + H2O (R11634, EC 1.1.98.6). Catalysed by ribonucleoside-triphosphate reductase (formate): nrdD (ACRPH8_19550).
* Guanine => GMP. GMP + Diphosphate <=> Guanine + 5-Phospho-alpha-D-ribose 1-diphosphate (R01229, EC 2.4.2.22, 2.4.2.8). Catalysed by hypoxanthine phosphoribosyltransferase: hpt; xanthine phosphoribosyltransferase: gpt.
* dGDP <=> dGTP. ATP + dGDP <=> ADP + dGTP (R01857, EC 2.7.4.6). Catalysed by nucleoside-diphosphate kinase: ndk.
* dGMP <=> Deoxyguanosine. dGMP + H2O <=> Deoxyguanosine + Orthophosphate (R01968, EC 3.1.3.5, 3.1.3.89). Catalysed by 5'/3'-nucleotidase: surE; 5'-deoxynucleotidase: yfbR.
* dGMP <=> dGDP. ATP + dGMP <=> ADP + dGDP (R02090, EC 2.7.4.8). Catalysed by guanylate kinase: gmk.
* N6-Succino-2-amino-2'-deoxyadenylate => dZMP. N6-Succino-2-amino-2'-deoxyadenylate <=> dZMP + Fumarate (R12851, EC 4.3.2.2). Catalysed by adenylosuccinate lyase: purB.
* dZMP => dZDP. dZMP + ATP <=> dZDP + ADP (R12852, EC 2.7.4.8). Catalysed by guanylate kinase: gmk.
* dZDP => dZTP. dZDP + ATP <=> dZTP + ADP (R12853, EC 2.7.4.6). Catalysed by nucleoside-diphosphate kinase: ndk.
* Deoxyguanosine <=> Guanine. Deoxyguanosine + Orthophosphate <=> Guanine + 2-Deoxy-D-ribose 1-phosphate (R01969, EC 2.4.2.1). Catalysed by purine-nucleoside phosphorylase: deoD.
* GTP => GMP. GTP + H2O <=> GMP + Diphosphate (R00426, EC 3.6.1.9). Catalysed by nucleoside triphosphate diphosphatase: mazG.
* GTP => Guanosine 3'-diphosphate 5'-triphosphate. ATP + GTP <=> AMP + Guanosine 3'-diphosphate 5'-triphosphate (R00429, EC 2.7.6.5). Catalysed by GTP pyrophosphokinase: relA (ACRPH8_04885); GTP diphosphokinase / guanosine-3',5'-bis(diphosphate) 3'-diphosphatase: spoT (ACRPH8_00555).
* Guanosine 3',5'-bis(diphosphate) <=> GDP. Guanosine 3',5'-bis(diphosphate) + H2O <=> GDP + Diphosphate (R00336, EC 3.1.7.2). Catalysed by GTP diphosphokinase / guanosine-3',5'-bis(diphosphate) 3'-diphosphatase: spoT.
* GTP => dGTP. GTP + Formate <=> dGTP + CO2 + H2O (R11633, EC 1.1.98.6). Catalysed by ribonucleoside-triphosphate reductase (formate): nrdD.
* IDP <=> ITP. ATP + IDP <=> ADP + ITP (R00722, EC 2.7.4.6). Catalysed by nucleoside-diphosphate kinase: ndk.
* ITP => IMP. ITP + H2O <=> IMP + Diphosphate (R00720, EC 3.6.1.66, 3.6.1.8). Catalysed by nucleoside triphosphate diphosphatase: mazG.
* ADP-ribose => D-Ribose 5-phosphate. ADP-ribose + H2O <=> AMP + D-Ribose 5-phosphate (R01054, EC 3.6.1.-). Catalysed by ADP compounds hydrolase: nudE (ACRPH8_01870).
* alpha-D-Ribose 1-phosphate <=> D-Ribose 5-phosphate (R01057, EC 5.4.2.2, 5.4.2.7). Catalysed by phosphoglucomutase: pgm (ACRPH8_16010); phosphopentomutase: deoB (ACRPH8_03985).
* dIDP <=> dITP. ATP + dIDP <=> ADP + dITP (R03530, EC 2.7.4.6). Catalysed by nucleoside-diphosphate kinase: ndk.
* 3'-AMP => Adenosine. 3'-AMP + H2O <=> Adenosine + Orthophosphate (R01562, EC 3.1.3.6). Catalysed by 5'/3'-nucleotidase: surE.
* Guanosine 3'-phosphate => Guanosine. Guanosine 3'-phosphate + H2O <=> Guanosine + Orthophosphate (R02148, EC 3.1.3.6). Catalysed by 5'/3'-nucleotidase: surE.
* Sulfate => Adenylyl sulfate. ATP + Sulfate <=> Diphosphate + Adenylyl sulfate (R00529, EC 2.7.7.4). Catalysed by sulfate adenylyltransferase subunit 1: cysN (ACRPH8_04995); sulfate adenylyltransferase subunit 2: cysD (ACRPH8_04990).
* Adenylyl sulfate => 3'-Phosphoadenylyl sulfate. ATP + Adenylyl sulfate <=> ADP + 3'-Phosphoadenylyl sulfate (R00509, EC 2.7.1.25). Catalysed by adenylylsulfate kinase: cysC (ACRPH8_05000).

The pathway described above: Purine metabolism - Pantoea allii
KEGG pathway palt00230
Class: Metabolism > Nucleotide metabolism

## Modules complete in this genome
* De novo purine biosynthesis, PRPP + glutamine => IMP (M00048)
* Adenine ribonucleotide biosynthesis, IMP => ADP,ATP (M00049)
* PRPP biosynthesis, ribose-5P => PRPP (M00005)
